Organism: Steroidobacter denitrificans DSM 18526, genome GCF_001579945.1 (Gammaproteobacteria); 22 of 27 orthologous groups of one pathway present.

- FimT, Type IV pilus assembly protein FimT or FimU (COG4970): ACG33_RS09190 (WP_157071857.1, 184 aa)
- GspC, Type II secretion system/type IV pili GspC/PulC/PilP protein, contains PDZ domain (COG3031): ACG33_RS08940 (WP_066920501.1, 319 aa)
- GspD, Type II/type III secretion systems/type IV pilus secretin GspD/PulD/PilQ/YscC/InvG/EscC/HrcC,GspD/ SctC family (COG1450): ACG33_RS08945 (WP_066920503.1, 700 aa)
- GspE, Type II secretion system/type IV pilus assembly ATPase GspE/PulE/PilB (COG2804): ACG33_RS08950 (WP_066920505.1, 516 aa), ACG33_RS12025 (WP_210399054.1, 580 aa)
- GspF, Type II secretion system/type IV pilus membrane platform protein GspF/PulF/PilC (COG1459): ACG33_RS08955 (WP_066920507.1, 407 aa), ACG33_RS12030 (WP_066921499.1, 405 aa)
- GspL, Type II secretion system/type IV pilus alignment protein GspL/PulL/PilM (COG4972): ACG33_RS14475 (WP_066922233.1, 353 aa)
- GspM, Type II secretion system/type IV pilus alignment protein GspM/PulM/PilN (COG3166): ACG33_RS14470 (WP_066922231.1, 199 aa)
- GspN, Type II secretion system protein GspN/PulN (COG6001): ACG33_RS07690 (WP_066920102.1, 272 aa)
- GspO, Type II secretion system/type IV prepilin peptidase GspO/PulO/PilD (COG1989): ACG33_RS12035 (WP_066921501.1, 324 aa)
- GspO, Type II secretion system/type IV prepilin peptidase GspO/PulO/PilD (COG2165): ACG33_RS07715 (WP_066920114.1, 210 aa), ACG33_RS07725 (WP_083536580.1, 159 aa)
- ComE, Type II secretion system/DNA uptake membrane channel ComE/HofQ (COG4796): ACG33_RS14455 (WP_237392639.1, 741 aa)
- PulJ, Type II secretion system protein PulJ/XcpW (COG4795): ACG33_RS07710 (WP_083536574.1, 204 aa)
- PilO, Type II secretion system/type IV pilus alignment protein PilO (COG3167): ACG33_RS14465 (WP_066922229.1, 218 aa)
- FimV, Type IV pilus assembly protein FimV (COG3170): ACG33_RS10375 (WP_066920979.1, 1163 aa)
- PilA, Type IV pilus major pilin PilA (COG4969): ACG33_RS12010 (WP_210399053.1, 190 aa)
- PilE, Type IV pilus minor pilin/pseudopilin PilE (COG4968): ACG33_RS09215 (WP_066920593.1, 138 aa)
- PilF, Type IV pilus assembly pilotin PilF, contains TPR repeats (COG3063): ACG33_RS00755 (WP_066917918.1, 533 aa), ACG33_RS01030 (WP_083536318.1, 726 aa), ACG33_RS06595 (WP_066919741.1, 285 aa), ACG33_RS10200 (WP_066920925.1, 987 aa), ACG33_RS15375 (WP_168160121.1, 184 aa)
- PilT, Type IV pilus retraction ATPase PilT/PilU (COG2805): ACG33_RS01415 (WP_066918066.1, 346 aa), ACG33_RS04105 (WP_237392684.1, 368 aa), ACG33_RS04110 (WP_066918945.1, 364 aa)
- PilV, Type IV pilus minor pilin/pseudopilin PilV (COG4967): ACG33_RS09195 (WP_066920585.1, 148 aa), ACG33_RS11245 (WP_066921245.1, 170 aa)
- PilW, Type IV pilus minor pilin/pseudopilin PilW (COG4966): ACG33_RS09200 (WP_066920587.1, 345 aa)
- PilX, Type IV pilus assembly protein PilX (COG4726): ACG33_RS09205 (WP_083536650.1, 180 aa)
- PilY1, Type IV pilus tip-associated adhesin PilY1 (COG3419): ACG33_RS09210 (WP_066920591.1, 1486 aa)
Not found in this genome: EpsS (COG6003), GspS (COG6002), PilJ (COG6004), PilX2 (COG6006), PilY2 (COG6005)

Pathway or system: Type II secretion/Type IV pili.
